# Biosynthesis of various plant secondary metabolites - Staphylococcus edaphicus
KEGG pathway seda00999
Organism: Staphylococcus edaphicus (Prokaryotes > Bacteria > Bacilli > Staphylococcus)
Derived from the reference map by orthology, which does not show that the pathway is active here.
Class: Metabolism > Biosynthesis of other secondary metabolites

[Reactions]
- L-Methionine => S-Adenosyl-L-methionine. Orthophosphate + Diphosphate + S-Adenosyl-L-methionine <=> ATP + L-Methionine + H2O (R00177, EC 2.5.1.6). Catalysed by S-adenosylmethionine synthetase: metK (MNY58_05670).
- 3-Dehydroshikimate => 3,5-Dehydroshikimate. 3-Dehydroshikimate + NADP+ <=> 3,5-Dehydroshikimate + NADPH + H+ (R12885, EC 1.1.1.25). Catalysed by shikimate dehydrogenase: aroE (MNY58_06570).
